Organism: Eucalyptus grandis
Source: EgrandisCyc enzyme list, placed on PMN pathways by enzyme name (computationally predicted pathway/genome database)

Reactions in order:
1. 2 siderophore-bound Fe(III) + NADH => 2 siderophore-bound Fe(II) + NAD+ + H+ (EC 1.16.1.7)
   enzyme: ferric-chelate reductase (NADH), encoded by Eucgr.A02751, Eucgr.A02749, Eucgr.B03992, Eucgr.E00107, Eucgr.I01142, Eucgr.E00108, Eucgr.I01141, Eucgr.I01144, Eucgr.I01139, Eucgr.I01143, Eucgr.K02803
2. a siderophore-bound Fe(II) + H+ => a siderophore + Fe2+ (spontaneous)
3. 2 Fe2+ [out] => 2 Fe2+ [in] (location: extracellular space to cytosol)
   enzyme: iron regulated transporter, encoded by Eucgr.E01915, Eucgr.E01901

Genes (13): Eucgr.A02751, Eucgr.A02749, Eucgr.B03992, Eucgr.E00107, Eucgr.I01142, Eucgr.E00108, Eucgr.I01141, Eucgr.I01144, Eucgr.I01139, Eucgr.I01143, Eucgr.K02803, Eucgr.E01915, Eucgr.E01901

Pathway name: iron reduction and absorption

Identifier: PWY-5934
Synonyms: Fe(III)-reduction; Fe(II) transport; Fe(III)-chelation and Fe(II) transport; strategy I iron uptake
Pathway class: Iron Metabolism
Evidence in the reference record: experimental
References: PMID 10067892, 11389759, 12084823

Summary (from the reference record of this pathway):
Iron deficiency effects all aspects of plant development especially photosynthesis, respiration, and growth processes. Though abundant in soil iron is frequently in an insoluble form and consequently plants have evolved several tightly regulated strategies to absorb this vital micronutrient. Chelation of Fe3+ by secreted molecules from the plant roots is one such strategy [PMID 17449639]. Under low Fe conditions an iron chelate reductase is induced wich reduce the Fe3+ to Fe2+. This is then taken into the plant by Fe-regulated transporters in the roots, this mechanism is wide spread in non graminaceous plants.
